Oxidative phosphorylation in Pseudomonas asplenii

Class: Energy metabolism. Proteins placed by automatic annotation (unreviewed entries).

Member: cytochrome-c oxidase (EC 7.1.1.9). Genes: PF66_03580 (A0A0M9GF98), PF66_03371 (A0A0M9GFY8), PF66_02605 (A0A0M9GGS5), PF66_02601 (A0A0N0E3W1), SAMN05216598_1411 (A0A1H1RR83), SAMN05216598_4199 (A0A1H1Y311), SAMN05216598_5517 (A0A1H2A3I5), SAMN05216598_5521 (A0A1H2A3X3)
  4 Fe(II)-[cytochrome c] + O2 + 8 H(+)(in) = 4 Fe(III)-[cytochrome c] + 2 H2O + 4 H(+)(out) [RHEA:11436]
Other members. Genes: PF66_02608 (A0A0M9GGM9), PF66_02604 (A0A0N0E3V4), SAMN05216598_5524 (A0A1H2A426), SAMN05216598_5520 (A0A1H2A474)
